Gut microbiome atlas model msp_0314: Drug metabolism - other enzymes
Organism: unclassified Christensenellaceae-Catabacteriaceae (metagenomic species pangenome msp_0314)
10 reactions.
The model file names no subsystems; reactions are grouped by the subsystem or pathway that their identifiers have in BiGG, VMH, KEGG or MetaCyc, so a group may be only a fragment of its pathway.

1. 5'-deoxy-5-fluorocytidine aminohydrolase (rxn11749), EC 3.5.4.5
   NH3 + Doxifluridine => H2O + H+ + 5'-Deoxy-5-fluorocytidine  (cytosol)

2. 5-fluorouridine monophosphate:diphosphate (rxn11759), EC 2.4.2.10
   PRPP + 5-FU => PPi + 5-Fluorouridine monophosphate  (cytosol)

3. ATP:5-fluorouridine 5'-phosphotransferase (rxn11760), EC 2.7.1.48
   ATP + 5-Fluorouridine <=> ADP + 5-Fluorouridine monophosphate  (cytosol)

4. ATP:5-fluorodeoxyuridine 5'-phosphotransferase (rxn11761), EC 2.7.1.21
   ATP + Floxuridine => ADP + 5-Fluorodeoxyuridine monophosphate  (cytosol)

5. 6-thioinosine 5'-monophosphate:diphosphate (rxn11765), EC 2.4.2.8
   PRPP + Mercaptopurine <=> PPi + 6-Thioinosine 5'-monophosphate  (cytosol)

6. 6-thioinosine 5'-monophosphate:NAD+ oxidoreductase (rxn11768), EC 1.1.1.205
   H2O + NAD + 6-Thioinosine 5'-monophosphate <=> NADH + H+ + 6-Thioxanthine 5'-monophosphate  (cytosol)

7. 6-methylthiopurine 5'-monophosphate ribonucleotide:diphosphate (rxn11766), EC 2.4.2.8
   PRPP + 6-Methylmercaptopurine => PPi + 6-Methylthioinosine-5'-monophosphate  (cytosol)

8. 6-thioguanosine monophosphate:diphosphate (rxn11773), EC 2.4.2.8
   PRPP + Thioguanine <=> PPi + 6-Thioguanosine monophosphate  (cytosol)

9. 6-thioxanthine 5'-monophosphate:L-glutamine amido-ligase (rxn11772), EC 6.3.5.2
   PPi + AMP + L-Glutamate + H+ + 6-Thioguanosine monophosphate => H2O + ATP + L-Glutamine + 6-Thioxanthine 5'-monophosphate  (cytosol)

10. SN38 glucuronide glucuronosohydrolase (rxn11788), EC 3.2.1.31
   H2O + SN-38G => Glucuronate + SN-38  (cytosol)